L-tryptophan biosynthesis in Haloferax sulfurifontis ATCC BAA-897

Class: Amino-acid biosynthesis. Proteins placed by automatic annotation (unreviewed entries).

Sub-pathway: L-tryptophan from chorismate
Step 1 of 5: anthranilate synthase (EC 4.1.3.27). Genes: trpE (C441_07870, M0ID23), C441_06569 (M0IKQ9)
  chorismate + L-glutamine = anthranilate + pyruvate + L-glutamate + H(+) [RHEA:21732]
Step 2 of 5: anthranilate phosphoribosyltransferase (EC 2.4.2.18). Genes: trpD (C441_07880, M0IFN0)
  N-(5-phospho-beta-D-ribosyl)anthranilate + diphosphate = 5-phospho-alpha-D-ribose 1-diphosphate + anthranilate [RHEA:11768]
Step 3 of 5: phosphoribosylanthranilate isomerase (EC 5.3.1.24). Genes: trpF (C441_07875, M0IF09)
  N-(5-phospho-beta-D-ribosyl)anthranilate = 1-(2-carboxyphenylamino)-1-deoxy-D-ribulose 5-phosphate [RHEA:21540]
Step 4 of 5: indole-3-glycerol-phosphate synthase (EC 4.1.1.48). Genes: trpC (C441_11193, M0I7L8)
  1-(2-carboxyphenylamino)-1-deoxy-D-ribulose 5-phosphate + H(+) = (1S,2R)-1-C-(indol-3-yl)glycerol 3-phosphate + CO2 + H2O [RHEA:23476]
Step 5 of 5: tryptophan synthase (EC 4.2.1.20). Genes: trpB (C441_11188, M0I7J0), trpA (C441_11183, M0IBF1)
  (1S,2R)-1-C-(indol-3-yl)glycerol 3-phosphate + L-serine = D-glyceraldehyde 3-phosphate + L-tryptophan + H2O [RHEA:10532]

Not placed at a step:
Member: isochorismate synthase (EC 5.4.4.2). Genes: C441_03067 (M0IM00)
  chorismate = isochorismate [RHEA:18985]
